Pathway: Valine, leucine and isoleucine biosynthesis - Aeromonas caviae
KEGG pathway acav00290
Organism: Aeromonas caviae (Prokaryotes > Bacteria > other Gammaproteobacteria > Aeromonas)
The steps and any description are KEGG's general ones. This genome's genes are matched to them by orthology.
Only part of this genome's gene assignments is listed here.
Class: Metabolism > Amino acid metabolism

Valine/isoleucine biosynthesis, pyruvate => valine / 2-oxobutanoate => isoleucine (module M00019, complete in this genome)
1) Pyruvate => (S)-2-Acetolactate. (S)-2-Acetolactate + CO2 <=> 2 Pyruvate (R00226, EC 2.2.1.6). Catalysed by acetolactate synthase I/II/III large subunit: VI35_00590, VI35_16765; acetolactate synthase I/III small subunit: VI35_16755; acetolactate synthase II small subunit: VI35_00595.
2) (S)-2-Acetolactate <=> 3-Hydroxy-3-methyl-2-oxobutanoic acid (R05071, EC 1.1.1.86). Catalysed by ketol-acid reductoisomerase: VI35_00380.
3) 3-Hydroxy-3-methyl-2-oxobutanoic acid <=> (R)-2,3-Dihydroxy-3-methylbutanoate. (R)-2,3-Dihydroxy-3-methylbutanoate + NADP+ <=> 3-Hydroxy-3-methyl-2-oxobutanoic acid + NADPH + H+ (R04440, EC 1.1.1.86). Catalysed by ketol-acid reductoisomerase: VI35_00380.
* Alternative to steps 2-3: (S)-2-Acetolactate => (R)-2,3-Dihydroxy-3-methylbutanoate. (R)-2,3-Dihydroxy-3-methylbutanoate + NADP+ <=> (S)-2-Acetolactate + NADPH + H+ (R04439, EC 1.1.1.86). Catalysed by ketol-acid reductoisomerase: VI35_00380.
4) (R)-2,3-Dihydroxy-3-methylbutanoate => 3-Methyl-2-oxobutanoic acid. (R)-2,3-Dihydroxy-3-methylbutanoate <=> 3-Methyl-2-oxobutanoic acid + H2O (R04441, EC 4.2.1.9). Catalysed by dihydroxy-acid dehydratase: VI35_00605.
5) 3-Methyl-2-oxobutanoic acid => L-Valine. L-Valine + 2-Oxoglutarate <=> 3-Methyl-2-oxobutanoic acid + L-Glutamate (R01214, EC 2.6.1.42). Catalysed by branched-chain amino acid aminotransferase: VI35_00600.
6) New starting compound: 2-Oxobutanoate => (S)-2-Aceto-2-hydroxybutanoate. Pyruvate + 2-Oxobutanoate <=> (S)-2-Aceto-2-hydroxybutanoate + CO2 (R08648, EC 2.2.1.6). Catalysed by acetolactate synthase I/II/III large subunit: VI35_00590, VI35_16765; acetolactate synthase I/III small subunit: VI35_16755; acetolactate synthase II small subunit: VI35_00595.
7) (S)-2-Aceto-2-hydroxybutanoate <=> (R)-3-Hydroxy-3-methyl-2-oxopentanoate (R05069, EC 1.1.1.86). Catalysed by ketol-acid reductoisomerase: VI35_00380.
8) (R)-3-Hydroxy-3-methyl-2-oxopentanoate <=> (R)-2,3-Dihydroxy-3-methylpentanoate. (R)-2,3-Dihydroxy-3-methylpentanoate + NADP+ <=> (R)-3-Hydroxy-3-methyl-2-oxopentanoate + NADPH + H+ (R05068, EC 1.1.1.86). Catalysed by ketol-acid reductoisomerase: VI35_00380.
9) (R)-2,3-Dihydroxy-3-methylpentanoate => (S)-3-Methyl-2-oxopentanoic acid. (R)-2,3-Dihydroxy-3-methylpentanoate <=> (S)-3-Methyl-2-oxopentanoic acid + H2O (R05070, EC 4.2.1.9). Catalysed by dihydroxy-acid dehydratase: VI35_00605.
10) (S)-3-Methyl-2-oxopentanoic acid => L-Isoleucine. L-Isoleucine + 2-Oxoglutarate <=> (S)-3-Methyl-2-oxopentanoic acid + L-Glutamate (R02199, EC 2.6.1.42). Catalysed by branched-chain amino acid aminotransferase: VI35_00600.

Leucine biosynthesis, 2-oxoisovalerate => 2-oxoisocaproate (module M00432, partly present)
1) 3-Methyl-2-oxobutanoic acid + Acetyl-CoA => alpha-Isopropylmalate. alpha-Isopropylmalate + CoA <=> Acetyl-CoA + 3-Methyl-2-oxobutanoic acid + H2O (R01213, EC 2.3.3.13). Catalysed by 2-isopropylmalate synthase: leuA (VI35_13105), VI35_16790.
2) alpha-Isopropylmalate <=> (2R,3S)-3-Isopropylmalate. alpha-Isopropylmalate <=> 2-Isopropylmaleate + H2O (R03968, EC 4.2.1.33). Catalysed by 3-isopropylmalate/(R)-2-methylmalate dehydratase small subunit: leuD (VI35_16805). Then: (2R,3S)-3-Isopropylmalate <=> 2-Isopropylmaleate + H2O (R04001, EC 4.2.1.33). Catalysed by 3-isopropylmalate/(R)-2-methylmalate dehydratase small subunit: leuD.
3) (2R,3S)-3-Isopropylmalate => 4-Methyl-2-oxopentanoate. (2R,3S)-3-Isopropylmalate + NAD+ <=> (2S)-2-Isopropyl-3-oxosuccinate + NADH + H+ (R04426, EC 1.1.1.85). Catalysed by 3-isopropylmalate dehydrogenase: leuB (VI35_16795). Then: 4-Methyl-2-oxopentanoate + CO2 <=> (2S)-2-Isopropyl-3-oxosuccinate (R01652). Non-enzymatic.

Further reactions
* (R)-2-Methylmalate => 2-Methylmaleate. (R)-2-Methylmalate <=> 2-Methylmaleate + H2O (R03896, EC 4.2.1.35). Catalysed by 3-isopropylmalate/(R)-2-methylmalate dehydratase small subunit: leuD.
* 2-Methylmaleate => D-erythro-3-Methylmalate. 2-Methylmaleate + H2O <=> D-erythro-3-Methylmalate (R03898, EC 4.2.1.35). Catalysed by 3-isopropylmalate/(R)-2-methylmalate dehydratase small subunit: leuD.
* D-erythro-3-Methylmalate => 2-Oxobutanoate. 2-Oxobutanoate + CO2 + NADH + H+ <=> D-erythro-3-Methylmalate + NAD+ (R00994, EC 1.1.1.85). Catalysed by 3-isopropylmalate dehydrogenase: leuB.
* 3-Methyl-2-oxobutanoic acid <=> L-Valine. L-Valine + Pyruvate <=> 3-Methyl-2-oxobutanoic acid + L-Alanine (R01215, EC 2.6.1.66). Catalysed by valine--pyruvate aminotransferase: VI35_00045; alanine-synthesizing transaminase: VI35_07585.
* L-Leucine <=> 4-Methyl-2-oxopentanoate. L-Leucine + 2-Oxoglutarate <=> 4-Methyl-2-oxopentanoate + L-Glutamate (R01090, EC 2.6.1.42). Catalysed by branched-chain amino acid aminotransferase: VI35_00600.

Modules complete in this genome
* Valine/isoleucine biosynthesis, pyruvate => valine / 2-oxobutanoate => isoleucine (M00019)
